Organism: Triticum turgidum
Source: MapMan bin assignment (PLAZA 5.0)

Genes assigned to this bin (8):
TRITD4Av1G047620, TRITD6Bv1G215920, TRITD7Bv1G229780, TRITD4Av1G028360, TRITD6Av1G002700, TRITD4Bv1G122680, TRITD6Bv1G003930, TRITD6Av1G217510

MapMan bin: Chromatin organisation > DNA methylation > RNA-independent DNA methylation > DNA chromomethylase (CMT)
Identifier: 12.5.2.4
Parent bin: Chromatin organisation > DNA methylation > RNA-independent DNA methylation
